# Protein biosynthesis > organelle machinery > plastidial ribosome > large ribosomal subunit proteome > component psRPL1

Organism: Marchantia polymorpha
Source: MapMan bin assignment (PLAZA 5.0)

Genes assigned to this bin (1):
- Mapoly0043s0143

Identifier: 17.7.2.1.1
Parent bin: Protein biosynthesis > organelle machinery > plastidial ribosome > large ribosomal subunit proteome
